Pathway: Bacterial chemotaxis - Candidatus Nitrotoga sp. AM1P
KEGG pathway nim02030
Organism: Candidatus Nitrotoga sp. AM1P (Prokaryotes > Bacteria > Betaproteobacteria > Nitrotoga)
Genes are placed on KEGG's reference pathway by orthology. The organism may not use every step.
Class: Cellular Processes > Cell motility

## Interactions and regulation (reference wiring, genes placed by orthology)
- cheA/W01_26460 [cheA] activates cheY/W01_04040 [cheY], cheB and W01_26420 [cheV]/W01_26430 [cheV] by phosphorylation.
- cheB activates and inhibits W01_04030 [mcp]/W01_04070 [mcp]/W01_22580 [mcp] and W01_04090 [aer] by demethylation.
- W01_04090 [aer] activates the complex of W01_04080 [cheW] + cheA/W01_26460 [cheA].
- W01_04030 [mcp]/W01_04070 [mcp]/W01_22580 [mcp] activates the complex of W01_04080 [cheW] + cheA/W01_26460 [cheA].
- cheY/W01_04040 [cheY] acts indirectly on the complex of fliN + fliM + fliG.
- The complex of fliN + fliM + fliG acts indirectly on the complex of motC/motA + motB/W01_02930 [motB].
- cheD activates W01_04030 [mcp]/W01_04070 [mcp]/W01_22580 [mcp] and W01_04090 [aer].
- cheR activates and inhibits W01_04030 [mcp]/W01_04070 [mcp]/W01_22580 [mcp] and W01_04090 [aer] by methylation.
- cheZ inhibits cheY/W01_04040 [cheY] by dephosphorylation.
- fliN inhibits cheY/W01_04040 [cheY] by dephosphorylation.

## Genes
- W01_04030: methyl-accepting chemotaxis protein [K03406]
- W01_04070: methyl-accepting chemotaxis protein [K03406]
- W01_22580: methyl-accepting chemotaxis protein [K03406]
- W01_04090: methyl-accepting chemotaxis protein [K03776]
- cheA (W01_04060): chemotaxis protein CheA [K03407; EC 2.7.13.3]
- W01_26460: hypothetical protein [K03407; EC 2.7.13.3]
- W01_04080: chemotaxis protein CheW [K03408]
- W01_04040: two-component system response regulator [K03413]
- cheY (W01_26440): two-component system response regulator [K03413]
- cheZ (W01_26450): chemotaxis regulator CheZ [K03414]
- cheB (W01_04120): chemotaxis response regulator protein-glutamate methylesterase CheB [K03412; EC 3.1.1.61, 3.5.1.44]
- W01_26420: chemotaxis protein CheV [K03415]
- W01_26430: chemotaxis protein CheW [K03415]
- cheD (W01_04110): putative chemoreceptor glutamine deamidase CheD [K03411; EC 3.5.1.44]
- cheR (W01_04100): chemotaxis protein methyltransferase CheR [K00575; EC 2.1.1.80]
- fliG (W01_04260): flagellar motor switch protein G [K02410]
- fliM (W01_04200): flagellar motor switch protein FliM [K02416]
- fliN (W01_04190): flagellar motor switch protein FliN [K02417]
- motC (W01_02940): flagellar motor protein [K02556]
- motA (W01_25940): flagellar motor protein MotA [K02556]
- W01_02930: flagellar motor protein MotD [K02557]
- motB (W01_25950): flagellar motor protein MotB [K02557]
